Organism: Glycine max
Source: MapMan bin assignment (PLAZA 5.0)

Genes assigned to this bin (4):
LOC100305664, LOC100527864, LOC100813446, LOC100820153

MapMan bin: Cell cycle organisation > mitosis and meiosis > metaphase to anaphase transition > Anaphase-Promoting Complex/Cyclosome (APC/C)-dependent ubiquitination > E2 ubiquitin-conjugating protein
Identifier: 13.3.3.1.2
Parent bin: Cell cycle organisation > mitosis and meiosis > metaphase to anaphase transition > Anaphase-Promoting Complex/Cyclosome (APC/C)-dependent ubiquitination
